Organism: Cucumis sativus
Source: MapMan bin assignment (MapMan store resource 536)

Genes assigned to this bin (5):
csav3_1g002600, csav3_1g005710, csav3_1g028880, csav3_3g030300, csav3_4g036600

MapMan bin: Cytoskeleton organisation > microfilament network > actin polymerisation > formin actin filament elongation factor activities > group-II formin
Identifier: 20.2.2.6.2
Parent bin: Cytoskeleton organisation > microfilament network > actin polymerisation > formin actin filament elongation factor activities
